Organism: Pseudomonas savastanoi pv. phaseolicola 1448A. Proteins placed by automatic annotation (unreviewed entries).

Sub-pathway: CDP-diacylglycerol from sn-glycerol 3-phosphate
Step 3 of 3: phosphatidate cytidylyltransferase (EC 2.7.7.41). Genes: cdsA (PSPPH_3835, Q48F64)
  a 1,2-diacyl-sn-glycero-3-phosphate + CTP + H(+) = a CDP-1,2-diacyl-sn-glycerol + diphosphate [RHEA:16229]

Pathway: CDP-diacylglycerol biosynthesis (phospholipid metabolism) in Pseudomonas savastanoi pv. phaseolicola 1448A.
